A KEGG organism pathway
Organism: Proteus sp. CD3 (Prokaryotes > Bacteria > Enterobacteria > Proteus)
Projected from a reference pathway through KEGG orthologs, so not all of it need apply to this organism.

## Reaction sequence 1
Step 1: Malonyl-[acyl-carrier protein] => Malonyl-[acp] methyl ester. S-Adenosyl-L-methionine + Malonyl-[acyl-carrier protein] <=> S-Adenosyl-L-homocysteine + Malonyl-[acp] methyl ester (R09543, EC 2.1.1.197). Catalysed by malonyl-CoA O-methyltransferase: BTA34_04230.
Step 2: Malonyl-[acp] methyl ester => 3-Ketoglutaryl-[acp] methyl ester. Malonyl-[acp] methyl ester + Malonyl-[acyl-carrier protein] <=> 3-Ketoglutaryl-[acp] methyl ester + CO2 + Acyl-carrier protein (R10115, EC 2.3.1.179, 2.3.1.41). Catalysed by 3-oxoacyl-[acyl-carrier-protein] synthase I: BTA34_10630; 3-oxoacyl-[acyl-carrier-protein] synthase II: BTA34_05460.
Step 3: 3-Ketoglutaryl-[acp] methyl ester => 3-Hydroxyglutaryl-[acp] methyl ester. 3-Ketoglutaryl-[acp] methyl ester + NADPH + H+ <=> 3-Hydroxyglutaryl-[acp] methyl ester + NADP+ (R10116, EC 1.1.1.100). Catalysed by 3-oxoacyl-[acyl-carrier protein] reductase: fabG (BTA34_05450), BTA34_15840.
Step 4: 3-Hydroxyglutaryl-[acp] methyl ester => Enoylglutaryl-[acp] methyl ester. 3-Hydroxyglutaryl-[acp] methyl ester <=> Enoylglutaryl-[acp] methyl ester + H2O (R10117, EC 4.2.1.59). Catalysed by 3-hydroxyacyl-[acyl-carrier-protein] dehydratase: BTA34_04360, BTA34_13215.
Step 5: Enoylglutaryl-[acp] methyl ester => Glutaryl-[acp] methyl ester. Enoylglutaryl-[acp] methyl ester + NADPH + H+ <=> Glutaryl-[acp] methyl ester + NADP+ (R10118, EC 1.3.1.10). Catalysed by enoyl-[acyl-carrier protein] reductase I: BTA34_06750.
Step 6: Glutaryl-[acp] methyl ester => 3-Ketopimeloyl-[acp] methyl ester. Glutaryl-[acp] methyl ester + Malonyl-[acyl-carrier protein] <=> 3-Ketopimeloyl-[acp] methyl ester + CO2 + Acyl-carrier protein (R10119, EC 2.3.1.179, 2.3.1.41). Catalysed by 3-oxoacyl-[acyl-carrier-protein] synthase I: BTA34_10630; 3-oxoacyl-[acyl-carrier-protein] synthase II: BTA34_05460.
Step 7: 3-Ketopimeloyl-[acp] methyl ester => 3-Hydroxypimeloyl-[acp] methyl ester. 3-Ketopimeloyl-[acp] methyl ester + NADPH + H+ <=> 3-Hydroxypimeloyl-[acp] methyl ester + NADP+ (R10120, EC 1.1.1.100). Catalysed by 3-oxoacyl-[acyl-carrier protein] reductase: fabG, BTA34_15840.
Step 8: 3-Hydroxypimeloyl-[acp] methyl ester => Enoylpimeloyl-[acp] methyl ester. 3-Hydroxypimeloyl-[acp] methyl ester <=> Enoylpimeloyl-[acp] methyl ester + H2O (R10121, EC 4.2.1.59). Catalysed by 3-hydroxyacyl-[acyl-carrier-protein] dehydratase: BTA34_04360, BTA34_13215.
Step 9: Enoylpimeloyl-[acp] methyl ester => Pimeloyl-[acyl-carrier protein] methyl ester. Enoylpimeloyl-[acp] methyl ester + NADPH + H+ <=> Pimeloyl-[acyl-carrier protein] methyl ester + NADP+ (R10122, EC 1.3.1.10). Catalysed by enoyl-[acyl-carrier protein] reductase I: BTA34_06750.
Step 10: Pimeloyl-[acyl-carrier protein] methyl ester => Pimeloyl-[acyl-carrier protein]. Pimeloyl-[acyl-carrier protein] methyl ester + H2O <=> Pimeloyl-[acyl-carrier protein] + Methanol (R09725, EC 3.1.1.85). Catalysed by pimeloyl-[acyl-carrier protein] methyl ester esterase: BTA34_15910.

## Reaction sequence 2
Step 1: Pimeloyl-[acyl-carrier protein] => 8-Amino-7-oxononanoate. Pimeloyl-[acyl-carrier protein] + L-Alanine <=> 8-Amino-7-oxononanoate + Acyl-carrier protein + CO2 (R10124, EC 2.3.1.47). Catalysed by 8-amino-7-oxononanoate synthase: BTA34_04225.
Step 2: New starting compound: Pimeloyl-CoA => 8-Amino-7-oxononanoate. Pimeloyl-CoA + L-Alanine <=> 8-Amino-7-oxononanoate + CoA + CO2 (R03210, EC 2.3.1.47). Catalysed by 8-amino-7-oxononanoate synthase: BTA34_04225.
Step 3: 8-Amino-7-oxononanoate => 7,8-Diaminononanoate. S-Adenosyl-L-methionine + 8-Amino-7-oxononanoate <=> S-Adenosyl-4-methylthio-2-oxobutanoate + 7,8-Diaminononanoate (R03231, EC 2.6.1.62). Catalysed by adenosylmethionine---8-amino-7-oxononanoate aminotransferase: BTA34_04215.
Step 4: 7,8-Diaminononanoate => Dethiobiotin. ATP + 7,8-Diaminononanoate + CO2 <=> ADP + Orthophosphate + Dethiobiotin (R03182, EC 6.3.3.3). Catalysed by dethiobiotin synthetase: BTA34_04235, BTA34_07190.
Step 5: Dethiobiotin => Biotin. Dethiobiotin + Sulfur donor + 2 S-Adenosyl-L-methionine + 2 e- + 2 H+ <=> Biotin + 2 L-Methionine + 2 5'-Deoxyadenosine (R01078, EC 2.8.1.6). Catalysed by biotin synthase: BTA34_04220.

## Further reactions
  8-Amino-7-(carboxyamino)nonanoate => Dethiobiotin. 8-Amino-7-(carboxyamino)nonanoate + ATP <=> Dethiobiotin + ADP + Orthophosphate (R12934, EC 6.3.3.3). Catalysed by dethiobiotin synthetase: BTA34_04235, BTA34_07190.
  Biotin => Biotinyl-5'-AMP. ATP + Biotin <=> Diphosphate + Biotinyl-5'-AMP (R01074, EC 6.3.4.15). Catalysed by BirA family transcriptional regulator, biotin operon repressor / biotin---[acetyl-CoA-carboxylase] ligase: BTA34_17445.
  Biotinyl-5'-AMP => Holo-[carboxylase]. Biotinyl-5'-AMP + Apo-[carboxylase] <=> AMP + Holo-[carboxylase] (R05145, EC 6.3.4.15). Catalysed by BirA family transcriptional regulator, biotin operon repressor / biotin---[acetyl-CoA-carboxylase] ligase: BTA34_17445.

This pathway is Biotin metabolism - Proteus sp. CD3.
KEGG pathway prot00780
Class: Metabolism > Metabolism of cofactors and vitamins

Biotin (vitamin H or vitamin B7) is the essential cofactor of biotin-dependent carboxylases, such as pyruvate carboxylase and acetyl-CoA carboxylase. Mammals cannot synthesize biotin, while in bacteria, fungi, and plants it is synthesized from pimelate thioester through different pathways. In E. coli and many organisms, pimelate thioester is derived from malonyl-ACP. The pathway starts with the methylation to malonyl-ACP methyl ester, followed by the fatty acid chain elongation cycle to form pimeloyl-ACP methyl ester, which is then demethylated to form pimeloyl-ACP. Pimeloyl-ACP is converted to biotin through the final four steps in the biotin bicyclic ring assembly, which are conserved among biotin-producing organisms. In B. subtilis, biotin is derived from pimeloyl-ACP formed by oxidative cleavage of long-chain acyl-ACPs. Some bacteria synthesize biotin from pimeloyl-CoA derived from pimelate. Biotin is covalently attached to biotin-dependent carboxylase by biotin protein ligase, also known as holocarboxylase synthase in mammals, to form an active holocarboxylase. After degradation of the biotinylated carboxylase into biocytin, it is further degraded by biotinidase to release free biotin, which is recycled in holocarboxylase synthesis. Biotin is catabolized by beta-oxidation of the valeric acid side chain or oxidation of sulfur in the heterocyclic ring.

## Modules complete in this genome
  Biotin biosynthesis, pimeloyl-ACP/CoA => biotin (M00123)
  Pimeloyl-ACP biosynthesis, BioC-BioH pathway, malonyl-ACP => pimeloyl-ACP (M00572)
